Carbapenem biosynthesis - Candidatus Electrothrix scaldis
KEGG pathway esd00332
Organism: Candidatus Electrothrix scaldis (Prokaryotes > Bacteria > Thermodesulfobacteriota > Electrothrix)
Genes are placed on KEGG's reference pathway by orthology. The organism may not use every step.
Class: Metabolism > Biosynthesis of other secondary metabolites

Carbapenems are broad-spectrum beta-lactam antibiotics, which are often considered as the antibiotics of last resort. A naturally occurring carbapenem, thienamycin, was first discovered in Streptomyces cattleya. This diagram shows how a simple carbapenem, carbapenem-3-carboxylate, is synthesized from malonyl-CoA and pyrroline-5-carboxylate. For structurally complex carbapenems, such as thienamycin, olivanic acid, epi-thienamycin and carbapenems of the OA-6129 group, uncertainty remains about the mechanism and timing for the inversion of the C-5 carbapenam bridgehead, the desaturation of the C-2/C-3 bond and the attachment of the C-2 and C-6 side chains.

Reactions
  L-Glutamate => L-Glutamyl 5-phosphate. ATP + L-Glutamate <=> ADP + L-Glutamyl 5-phosphate (R00239, EC 2.7.2.11). Catalysed by glutamate 5-kinase: proB (SD837_16755).
  L-Glutamyl 5-phosphate => L-Glutamate 5-semialdehyde. L-Glutamate 5-semialdehyde + Orthophosphate + NADP+ <=> L-Glutamyl 5-phosphate + NADPH + H+ (R03313, EC 1.2.1.41). Catalysed by glutamate-5-semialdehyde dehydrogenase: SD837_10275.
